Organism: Tarenaya hassleriana
Source: MapMan bin assignment (PLAZA 5.0)

Genes assigned to this bin (3):
- THA.LOC104800971
- THA.LOC104804596
- THA.LOC104807737

MapMan bin: RNA processing > ribonuclease activities > protein-only ribonuclease (RNase P)
Identifier: 16.6.2
Parent bin: RNA processing > ribonuclease activities
